3-deoxy-D-manno-octulosonate biosynthesis in Rhodoferax antarcticus ANT.BR

Class: Carbohydrate biosynthesis. Proteins placed by automatic annotation (unreviewed entries).

Sub-pathway: 3-deoxy-D-manno-octulosonate from D-ribulose 5-phosphate
Step 2 of 3: 3-deoxy-8-phosphooctulonate synthase (EC 2.5.1.55). Genes: kdsA (BLL52_3570, A0A1Q8YBI0)
  D-arabinose 5-phosphate + phosphoenolpyruvate + H2O = 3-deoxy-alpha-D-manno-2-octulosonate-8-phosphate + phosphate [RHEA:14053]
